MapMan bin: Lipid metabolism > fatty acid biosynthesis > citrate shuttle > MPC pyruvate carrier complex
Species: Selaginella moellendorffii
Database: MapMan bin assignment (PLAZA 5.0)
Identifier: 5.1.1.5
Parent bin: Lipid metabolism > fatty acid biosynthesis > citrate shuttle
Child terms with annotated genes: Lipid metabolism > fatty acid biosynthesis > citrate shuttle > MPC pyruvate carrier complex > component MPC1 (2); Lipid metabolism > fatty acid biosynthesis > citrate shuttle > MPC pyruvate carrier complex > component MPC2 (1)

Lipid metabolism > fatty acid biosynthesis > citrate shuttle > MPC pyruvate carrier complex > component MPC1 (2):
- SMO118G0466
- SMO169G0135

Lipid metabolism > fatty acid biosynthesis > citrate shuttle > MPC pyruvate carrier complex > component MPC2 (1):
SMO351G0625
